Pathway: Lysine biosynthesis - Anaeromyxobacter dehalogenans 2CP-1
KEGG pathway acp00300
Organism: Anaeromyxobacter dehalogenans 2CP-1 (Prokaryotes > Bacteria > Myxococcota > Anaeromyxobacter)
The steps and any description are KEGG's general ones. This genome's genes are matched to them by orthology.
Class: Metabolism > Amino acid metabolism

## Lysine biosynthesis, succinyl-DAP pathway, aspartate => lysine (module M00016, complete in this genome)
1) L-Aspartate => 4-Phospho-L-aspartate. ATP + L-Aspartate <=> ADP + 4-Phospho-L-aspartate (R00480, EC 2.7.2.4). Catalysed by aspartate kinase: A2cp1_2115, A2cp1_3729.
2) 4-Phospho-L-aspartate => L-Aspartate 4-semialdehyde. L-Aspartate 4-semialdehyde + Orthophosphate + NADP+ <=> 4-Phospho-L-aspartate + NADPH + H+ (R02291, EC 1.2.1.11). Catalysed by aspartate-semialdehyde dehydrogenase: A2cp1_0411, A2cp1_3718.
3) L-Aspartate 4-semialdehyde => (2S,4S)-4-Hydroxy-2,3,4,5-tetrahydrodipicolinate. L-Aspartate 4-semialdehyde + Pyruvate <=> (2S,4S)-4-Hydroxy-2,3,4,5-tetrahydrodipicolinate + H2O (R10147, EC 4.3.3.7). Catalysed by 4-hydroxy-tetrahydrodipicolinate synthase: A2cp1_4217.
4) (2S,4S)-4-Hydroxy-2,3,4,5-tetrahydrodipicolinate => 2,3,4,5-Tetrahydrodipicolinate. 2,3,4,5-Tetrahydrodipicolinate + NAD+ + H2O <=> (2S,4S)-4-Hydroxy-2,3,4,5-tetrahydrodipicolinate + NADH + H+ (R04198, EC 1.17.1.8). Catalysed by 4-hydroxy-tetrahydrodipicolinate reductase: A2cp1_4216. Alternatively: 2,3,4,5-Tetrahydrodipicolinate + NADP+ + H2O <=> (2S,4S)-4-Hydroxy-2,3,4,5-tetrahydrodipicolinate + NADPH + H+ (R04199, EC 1.17.1.8). Catalysed by 4-hydroxy-tetrahydrodipicolinate reductase: A2cp1_4216.
5) 2,3,4,5-Tetrahydrodipicolinate => N-Succinyl-2-L-amino-6-oxoheptanedioate. Succinyl-CoA + 2,3,4,5-Tetrahydrodipicolinate + H2O <=> CoA + N-Succinyl-2-L-amino-6-oxoheptanedioate (R04365, EC 2.3.1.117). Catalysed by 2,3,4,5-tetrahydropyridine-2,6-dicarboxylate N-succinyltransferase: A2cp1_3970.
6) N-Succinyl-2-L-amino-6-oxoheptanedioate <=> N-Succinyl-LL-2,6-diaminoheptanedioate. N-Succinyl-LL-2,6-diaminoheptanedioate + 2-Oxoglutarate <=> N-Succinyl-2-L-amino-6-oxoheptanedioate + L-Glutamate (R04475, EC 2.6.1.17). Catalysed by acetylornithine/N-succinyldiaminopimelate aminotransferase: A2cp1_2878; N-succinyldiaminopimelate aminotransferase: A2cp1_3276.
7) N-Succinyl-LL-2,6-diaminoheptanedioate => LL-2,6-Diaminoheptanedioate. N-Succinyl-LL-2,6-diaminoheptanedioate + H2O <=> Succinate + LL-2,6-Diaminoheptanedioate (R02734, EC 3.5.1.18). Catalysed by succinyl-diaminopimelate desuccinylase: A2cp1_3969.
8) LL-2,6-Diaminoheptanedioate <=> meso-2,6-Diaminoheptanedioate (R02735, EC 5.1.1.7). Catalysed by diaminopimelate epimerase: A2cp1_0597.
9) meso-2,6-Diaminoheptanedioate => L-Lysine. meso-2,6-Diaminoheptanedioate <=> L-Lysine + CO2 (R00451, EC 4.1.1.20). Catalysed by diaminopimelate decarboxylase: A2cp1_4218.

## Further reactions
- 2-Oxoglutarate + Acetyl-CoA => (R)-2-Hydroxybutane-1,2,4-tricarboxylate. Acetyl-CoA + H2O + 2-Oxoglutarate <=> (R)-2-Hydroxybutane-1,2,4-tricarboxylate + CoA (R00271, EC 2.3.3.14). Catalysed by homocitrate synthase: A2cp1_2511.
- LysW-gamma-L-alpha-aminoadipyl 6-phosphate => LysW-gamma-L-alpha-aminoadipate 6-semialdehyde. LysW-gamma-L-alpha-aminoadipyl 6-phosphate + NADPH + H+ <=> LysW-gamma-L-alpha-aminoadipate 6-semialdehyde + NADP+ + Orthophosphate (R09777, EC 1.2.1.103). Catalysed by [amino group carrier protein]-6-phospho-L-2-aminoadipate/5-phospho-L-glutamate reductase: A2cp1_0191.
- meso-2,6-Diaminoheptanedioate => UDP-N-acetylmuramoyl-L-alanyl-gamma-D-glutamyl-meso-2,6-diaminopimelate. ATP + UDP-N-acetylmuramoyl-L-alanyl-D-glutamate + meso-2,6-Diaminoheptanedioate <=> ADP + Orthophosphate + UDP-N-acetylmuramoyl-L-alanyl-gamma-D-glutamyl-meso-2,6-diaminopimelate (R02788, EC 6.3.2.13). Catalysed by UDP-N-acetylmuramoyl-L-alanyl-D-glutamate--2,6-diaminopimelate ligase: A2cp1_3906.
- UDP-N-acetylmuramoyl-L-alanyl-gamma-D-glutamyl-meso-2,6-diaminopimelate => UDP-N-acetylmuramoyl-L-alanyl-D-glutamyl-6-carboxy-L-lysyl-D-alanyl-D-alanine. ATP + UDP-N-acetylmuramoyl-L-alanyl-gamma-D-glutamyl-meso-2,6-diaminopimelate + D-Alanyl-D-alanine <=> ADP + Orthophosphate + UDP-N-acetylmuramoyl-L-alanyl-D-glutamyl-6-carboxy-L-lysyl-D-alanyl-D-alanine (R04617, EC 6.3.2.10). Catalysed by UDP-N-acetylmuramoyl-tripeptide--D-alanyl-D-alanine ligase: A2cp1_3907.
- L-Homoserine <=> L-Aspartate 4-semialdehyde. L-Homoserine + NAD+ <=> L-Aspartate 4-semialdehyde + NADH + H+ (R01773, EC 1.1.1.3). Catalysed by homoserine dehydrogenase: A2cp1_2310, A2cp1_4072.
- L-Homoserine <=> L-Aspartate 4-semialdehyde. L-Homoserine + NADP+ <=> L-Aspartate 4-semialdehyde + NADPH + H+ (R01775, EC 1.1.1.3). Catalysed by homoserine dehydrogenase: A2cp1_2310, A2cp1_4072.

## Modules complete in this genome
- Lysine biosynthesis, succinyl-DAP pathway, aspartate => lysine (M00016)
